Pathway: Aminoacyl-tRNA biosynthesis - Vibrio lentus
KEGG pathway vle00970
Organism: Vibrio lentus (Prokaryotes > Bacteria > other Gammaproteobacteria > Vibrio)
Genes are placed on KEGG's reference pathway by orthology. The organism may not use every step.
Class: Genetic Information Processing > Translation

Reactions:
  L-Tyrosine => L-Tyrosyl-tRNA(Tyr). ATP + L-Tyrosine + tRNA(Tyr) <=> AMP + Diphosphate + L-Tyrosyl-tRNA(Tyr) (R02918, EC 6.1.1.1). Catalysed by tyrosyl-tRNA synthetase: tyrS (ISX51_04310).
  L-Alanine => L-Alanyl-tRNA. ATP + L-Alanine + tRNA(Ala) <=> AMP + Diphosphate + L-Alanyl-tRNA (R03038, EC 6.1.1.7). Catalysed by alanyl-tRNA synthetase: alaS (ISX51_03895), ISX51_10055.
  L-Arginine => L-Arginyl-tRNA(Arg). ATP + L-Arginine + tRNA(Arg) <=> AMP + Diphosphate + L-Arginyl-tRNA(Arg) (R03646, EC 6.1.1.19). Catalysed by arginyl-tRNA synthetase: argS (ISX51_05745).
  L-Asparagine => L-Asparaginyl-tRNA(Asn). ATP + L-Asparagine + tRNA(Asn) <=> AMP + Diphosphate + L-Asparaginyl-tRNA(Asn) (R03648, EC 6.1.1.22). Catalysed by asparaginyl-tRNA synthetase: asnS (ISX51_13345).
  L-Cysteine => L-Cysteinyl-tRNA(Cys). ATP + L-Cysteine + tRNA(Cys) <=> AMP + Diphosphate + L-Cysteinyl-tRNA(Cys) (R03650, EC 6.1.1.16). Catalysed by cysteinyl-tRNA synthetase: cysS (ISX51_12620).
  L-Glutamine => Glutaminyl-tRNA. ATP + L-Glutamine + tRNA(Gln) <=> AMP + Diphosphate + Glutaminyl-tRNA (R03652, EC 6.1.1.18). Catalysed by glutaminyl-tRNA synthetase: glnS (ISX51_05610).
  Glycine => Glycyl-tRNA(Gly). ATP + Glycine + tRNA(Gly) <=> AMP + Diphosphate + Glycyl-tRNA(Gly) (R03654, EC 6.1.1.14). Catalysed by glycyl-tRNA synthetase alpha chain: glyQ (ISX51_01360); glycyl-tRNA synthetase beta chain: glyS (ISX51_01365).
  L-Histidine => L-Histidyl-tRNA(His). ATP + L-Histidine + tRNA(His) <=> AMP + Diphosphate + L-Histidyl-tRNA(His) (R03655, EC 6.1.1.21). Catalysed by histidyl-tRNA synthetase: hisS (ISX51_10035).
  L-Isoleucine => L-Isoleucyl-tRNA(Ile). ATP + L-Isoleucine + tRNA(Ile) <=> AMP + Diphosphate + L-Isoleucyl-tRNA(Ile) (R03656, EC 6.1.1.5). Catalysed by isoleucyl-tRNA synthetase: ileS (ISX51_09645).
  L-Leucine => L-Leucyl-tRNA. ATP + L-Leucine + tRNA(Leu) <=> AMP + Diphosphate + L-Leucyl-tRNA (R03657, EC 6.1.1.4). Catalysed by leucyl-tRNA synthetase: leuS (ISX51_10620).
  L-Lysine => L-Lysyl-tRNA. ATP + L-Lysine + tRNA(Lys) <=> AMP + Diphosphate + L-Lysyl-tRNA (R03658, EC 6.1.1.6). Catalysed by lysyl-tRNA synthetase, class II: lysS (ISX51_09555).
  L-Methionine => L-Methionyl-tRNA. ATP + L-Methionine + tRNA(Met) <=> AMP + Diphosphate + L-Methionyl-tRNA (R03659, EC 6.1.1.10). Catalysed by methionyl-tRNA synthetase: metG (ISX51_06420).
  L-Methionyl-tRNA + 10-Formyltetrahydrofolate <=> Tetrahydrofolate + N-Formylmethionyl-tRNA (R03940, EC 2.1.2.9). Catalysed by methionyl-tRNA formyltransferase: fmt (ISX51_01625).
  L-Phenylalanine => L-Phenylalanyl-tRNA(Phe). ATP + L-Phenylalanine + tRNA(Phe) <=> AMP + Diphosphate + L-Phenylalanyl-tRNA(Phe) (R03660, EC 6.1.1.20). Catalysed by phenylalanyl-tRNA synthetase alpha chain: pheS (ISX51_13580); phenylalanyl-tRNA synthetase beta chain: pheT (ISX51_13585).
  L-Proline => L-Prolyl-tRNA(Pro). ATP + L-Proline + tRNA(Pro) <=> AMP + Diphosphate + L-Prolyl-tRNA(Pro) (R03661, EC 6.1.1.15). Catalysed by prolyl-tRNA synthetase: ISX51_05070.
  L-Serine => L-Seryl-tRNA(Ser). ATP + L-Serine + tRNA(Ser) <=> AMP + Diphosphate + L-Seryl-tRNA(Ser) (R03662, EC 6.1.1.11). Catalysed by seryl-tRNA synthetase: serS (ISX51_12480).
  L-Threonine => L-Threonyl-tRNA(Thr). ATP + L-Threonine + tRNA(Thr) <=> AMP + Diphosphate + L-Threonyl-tRNA(Thr) (R03663, EC 6.1.1.3). Catalysed by threonyl-tRNA synthetase: thrS (ISX51_07755).
  L-Tryptophan => L-Tryptophanyl-tRNA(Trp). ATP + L-Tryptophan + tRNA(Trp) <=> AMP + Diphosphate + L-Tryptophanyl-tRNA(Trp) (R03664, EC 6.1.1.2). Catalysed by tryptophanyl-tRNA synthetase: trpS (ISX51_02565), trpS (ISX51_19390).
  L-Valine => L-Valyl-tRNA(Val). ATP + L-Valine + tRNA(Val) <=> AMP + Diphosphate + L-Valyl-tRNA(Val) (R03665, EC 6.1.1.9). Catalysed by valyl-tRNA synthetase: ISX51_01940.
  L-Aspartate => L-Aspartyl-tRNA(Asp). tRNA(Asp) + L-Aspartate + ATP <=> L-Aspartyl-tRNA(Asp) + Diphosphate + AMP (R05577, EC 6.1.1.12). Catalysed by aspartyl-tRNA synthetase: aspS (ISX51_06885).
  L-Glutamate => L-Glutamyl-tRNA(Glu). tRNA(Glu) + L-Glutamate + ATP <=> L-Glutamyl-tRNA(Glu) + Diphosphate + AMP (R05578, EC 6.1.1.17). Catalysed by glutamyl-tRNA synthetase: gltX (ISX51_10905).
  L-Serine => L-Seryl-tRNA(Sec). ATP + L-Serine + tRNA(Sec) <=> AMP + Diphosphate + L-Seryl-tRNA(Sec) (R08218, EC 6.1.1.11). Catalysed by seryl-tRNA synthetase: serS.

Other genes on the map:
  ISX51_01285: tRNA-Ala [K14218]
  ISX51_09800: tRNA-Ala [K14218]
  ISX51_21325: tRNA-Ala [K14218]
  ISX51_01220: tRNA-Arg [K14219]
  ISX51_03915: tRNA-Arg [K14219]
  ISX51_03925: tRNA-Arg [K14219]
  ISX51_03930: tRNA-Arg [K14219]
  ISX51_03935: tRNA-Arg [K14219]
  ISX51_03940: tRNA-Arg [K14219]
  ISX51_03945: tRNA-Arg [K14219]
  ISX51_03950: tRNA-Arg [K14219]
  ISX51_03955: tRNA-Arg [K14219]
  ISX51_05845: tRNA-Arg [K14219]
  ISX51_03435: tRNA-Asn [K14220]
  ISX51_03445: tRNA-Asn [K14220]
  ISX51_03465: tRNA-Asn [K14220]
  ISX51_03480: tRNA-Asn [K14220]
  ISX51_06285: tRNA-Asn [K14220]
  ISX51_01720: tRNA-Asp [K14221]
  ISX51_03125: tRNA-Asp [K14221]
  ISX51_03130: tRNA-Asp [K14221]
  ISX51_03425: tRNA-Asp [K14221]
  ISX51_09815: tRNA-Asp [K14221]
  ISX51_15745: tRNA-Asp [K14221]
  ISX51_07280: tRNA-Cys [K14222]
  ISX51_18410: tRNA-Cys [K14222]
  ISX51_18425: tRNA-Cys [K14222]
  ISX51_10680: tRNA-Gln [K14223]
  ISX51_10700: tRNA-Gln [K14223]
  ISX51_10710: tRNA-Gln [K14223]
  ISX51_10720: tRNA-Gln [K14223]
  ISX51_10730: tRNA-Gln [K14223]
  ISX51_10745: tRNA-Gln [K14223]
  ISX51_01295: tRNA-Glu [K14224]
  ISX51_01695: tRNA-Glu [K14224]
  ISX51_15755: tRNA-Glu [K14224]
  ISX51_21340: tRNA-Glu [K14224]
  ISX51_00175: tRNA-Gly [K14225]
  ISX51_00185: tRNA-Gly [K14225]
  ISX51_00195: tRNA-Gly [K14225]
  ISX51_00205: tRNA-Gly [K14225]
  ISX51_00215: tRNA-Gly [K14225]
  ISX51_00225: tRNA-Gly [K14225]
  ISX51_00235: tRNA-Gly [K14225]
  ISX51_00245: tRNA-Gly [K14225]
  ISX51_03085: tRNA-Gly [K14225]
  ISX51_07285: tRNA-Gly [K14225]
  ISX51_07295: tRNA-Gly [K14225]
  ISX51_17875: tRNA-Gly [K14225]
  ISX51_17880: tRNA-Gly [K14225]
  ISX51_18415: tRNA-Gly [K14225]
  ISX51_01205: tRNA-His [K14226]
  ISX51_01215: tRNA-His [K14226]
  ISX51_01910: tRNA-Leu [K14228]
  ISX51_04365: tRNA-Leu [K14228]
  ISX51_07290: tRNA-Leu [K14228]
  ISX51_10665: tRNA-Leu [K14228]
  ISX51_10675: tRNA-Leu [K14228]
  ISX51_10685: tRNA-Leu [K14228]
  ISX51_10695: tRNA-Leu [K14228]
  ISX51_10705: tRNA-Leu [K14228]
  ISX51_10715: tRNA-Leu [K14228]
  ISX51_10725: tRNA-Leu [K14228]
  ISX51_10735: tRNA-Leu [K14228]
  ISX51_10750: tRNA-Leu [K14228]
  ISX51_18420: tRNA-Leu [K14228]
  ISX51_01290: tRNA-Lys [K14229]
  ISX51_01700: tRNA-Lys [K14229]
  ISX51_21335: tRNA-Lys [K14229]
  ISX51_00180: tRNA-Met [K14230]
  ISX51_00190: tRNA-Met [K14230]
  ISX51_00200: tRNA-Met [K14230]
  ISX51_00210: tRNA-Met [K14230]
  ISX51_00220: tRNA-Met [K14230]
  ISX51_00230: tRNA-Met [K14230]
  ISX51_00240: tRNA-Met [K14230]
  ISX51_04370: tRNA-Met [K14230]
  ISX51_09035: tRNA-Ile [K14230]
  ISX51_10670: tRNA-Met [K14230]
  ISX51_10690: tRNA-Met [K14230]
  ISX51_10740: tRNA-Met [K14230]
  ISX51_10755: tRNA-Met [K14230]
  ISX51_03455: tRNA-Phe [K14231]
  ISX51_03475: tRNA-Phe [K14231]
  ISX51_03490: tRNA-Phe [K14231]
  ISX51_03495: tRNA-Phe [K14231]
  ISX51_01200: tRNA-Pro [K14232]
  ISX51_01210: tRNA-Pro [K14232]
  ISX51_10840: tRNA-Pro [K14232]
  ISX51_01265: tRNA-Ser [K14233]
  ISX51_03910: tRNA-Ser [K14233]
  ISX51_03920: tRNA-Ser [K14233]
  ISX51_06085: tRNA-Ser [K14233]
  ISX51_06090: tRNA-Ser [K14233]
  ISX51_06990: tRNA-Ser [K14233]
  ISX51_21300: tRNA-Ser [K14233]
  ISX51_03080: tRNA-Thr [K14234]
  ISX51_03095: tRNA-Thr [K14234]
  ISX51_03415: tRNA-Thr [K14234]
  ISX51_03440: tRNA-Thr [K14234]
  ISX51_03450: tRNA-Thr [K14234]
  ISX51_03470: tRNA-Thr [K14234]
  ISX51_03485: tRNA-Thr [K14234]
  ISX51_01725: tRNA-Trp [K14235]
  ISX51_08630: tRNA-Trp [K14235]
  ISX51_09820: tRNA-Trp [K14235]
  ISX51_03090: tRNA-Tyr [K14236]
  ISX51_11640: tRNA-Tyr [K14236]
  ISX51_11645: tRNA-Tyr [K14236]
  ISX51_11650: tRNA-Tyr [K14236]
  ISX51_11655: tRNA-Tyr [K14236]
  ISX51_11660: tRNA-Tyr [K14236]
  ISX51_11665: tRNA-Tyr [K14236]
  ISX51_11670: tRNA-Tyr [K14236]
  ISX51_01280: tRNA-Val [K14237]
  ISX51_01705: tRNA-Val [K14237]
  ISX51_14295: tRNA-Val [K14237]
  ISX51_21320: tRNA-Val [K14237]
  ISX51_21330: tRNA-Val [K14237]
